Glyoxylate cycle in Rubrobacter xylanophilus

Class: Carbohydrate metabolism. Proteins placed by automatic annotation (unreviewed entries).

Sub-pathway: (S)-malate from isocitrate
Step 2 of 2: malate synthase (EC 2.3.3.9). Genes: RxyAA322_13490 (A0A510HJP6)
  glyoxylate + acetyl-CoA + H2O = (S)-malate + CoA + H(+) [RHEA:18181]
